Organism: Trichuris suis. Proteins placed by automatic annotation (unreviewed entries).

Member: diphthine--ammonia ligase (EC 6.3.1.14). Genes: M513_06601 (A0A085M5S1)
  diphthine-[translation elongation factor 2] + NH4(+) + ATP = diphthamide-[translation elongation factor 2] + AMP + diphosphate + H(+) [RHEA:19753]
Member: 2-(3-amino-3-carboxypropyl)histidine synthase (EC 2.5.1.108). Genes: M513_01379 (A0A085MKG3)
  L-histidyl-[translation elongation factor 2] + S-adenosyl-L-methionine = 2-[(3S)-amino-3-carboxypropyl]-L-histidyl-[translation elongation factor 2] + S-methyl-5'-thioadenosine + H(+) [RHEA:36783]
Member: diphthine methyl ester synthase (EC 2.1.1.314). Genes: M513_10727 (A0A085MV77)
  2-[(3S)-amino-3-carboxypropyl]-L-histidyl-[translation elongation factor 2] + 4 S-adenosyl-L-methionine = diphthine methyl ester-[translation elongation factor 2] + 4 S-adenosyl-L-homocysteine + 3 H(+) [RHEA:42652]
Other members. Genes: M513_07448 (A0A085NCE5)

Pathway: peptidyl-diphthamide biosynthesis (protein modification) in Trichuris suis.
